AGORA2 Veillonella atypica ACS 134 V Col7a: Cholesterol metabolism
Organism: Veillonella atypica ACS 134 V Col7a
5 reactions and 4 genes.

reaction | equation | compartment | EC | gene rule | PMID
DMATT: Dimethylallyltranstransferase | Dimethylallyl diphosphate + Isopentenyl diphosphate => Geranyl diphosphate + Diphosphate | cytosol | 2.5.1.1 | unknown gene and HMPREF9684_RS02365 and unknown genes | -
GRTT: Geranyltranstransferase | Geranyl diphosphate + Isopentenyl diphosphate => Farnesyl diphosphate + Diphosphate | cytosol | 2.5.1.10 | unknown genes and HMPREF9684_RS02365) or HMPREF9684_RS02365 | -
FRTT: Farnesyltranstransferase | Farnesyl diphosphate + Isopentenyl diphosphate => 2-trans,6-trans,10-trans-geranylgeranyl diphosphate(3-) + Diphosphate | cytosol | 2.5.1.29 | HMPREF9684_RS05095 | -
FT: Farnesyltranstransferase (Trans, Trans, Cis-Geranylgeranyl Diphosphate-Generating) | Farnesyl diphosphate + Isopentenyl diphosphate => Diphosphate + trans,trans,cis-Geranylgeranyl diphosphate | cytosol | 2.5.1.- | HMPREF9684_RS01050 | -
SQLE: Squalene epoxidase (nad[c]) | H+ + NADH + O2 + squalene => (S)-2,3-epoxysqualene + H2O + NAD+ | cytosol | - | O3598_RS02970 [WP_005378042.1] | -